L-tyrosine degradation I

Organism: Brassica rapa FPsc
Source: Brapa_fpscCyc enzyme list, placed on PMN pathways by enzyme name (computationally predicted pathway/genome database)

Reactions in order:
1. L-tyrosine + 2-oxoglutarate <=> 3-(4-hydroxyphenyl)pyruvate + L-glutamate (EC 2.6.1.1, 2.6.1.57, 2.6.1.5, 2.6.1.27; TYROSINE-AMINOTRANSFERASE-RXN)
   enzyme: tyrosine aminotransferase, encoded by Brara.I04693, Brara.G02028, Brara.G03736, Brara.E01387, Brara.G02980, Brara.B01410, Brara.B01919, Brara.B01512, Brara.B02505
2. 3-(4-hydroxyphenyl)pyruvate + dioxygen => CO2 + homogentisate (EC 1.13.11.27; 4-HYDROXYPHENYLPYRUVATE-DIOXYGENASE-RXN)
   enzyme: 4-hydroxyphenylpyruvate dioxygenase, encoded by Brara.I05404, Brara.J00452
3. dioxygen + homogentisate => H+ + 4-maleyl-acetoacetate (EC 1.13.11.5; HOMOGENTISATE-12-DIOXYGENASE-RXN)
   enzyme: homogentisate oxygenase, encoded by Brara.B01415
4. 4-maleyl-acetoacetate => 4-fumaryl-acetoacetate (EC 5.2.1.2; MALEYLACETOACETATE-ISOMERASE-RXN)
   no enzyme is linked to this step in the database
5. 4-fumaryl-acetoacetate + H2O => fumarate + acetoacetate + H+ (EC 3.7.1.2; FUMARYLACETOACETASE-RXN)
   enzyme: fumarylacetoacetate hydrolase, encoded by Brara.F00879

Genes (13): Brara.I04693, Brara.G02028, Brara.G03736, Brara.E01387, Brara.G02980, Brara.B01410, Brara.B01919, Brara.B01512, Brara.B02505, Brara.I05404, Brara.J00452, Brara.B01415, Brara.F00879

Identifier: TYRFUMCAT-PWY
Synonyms: tyrosine fumarate catabolism
Pathway class: L-tyrosine Degradation
Evidence in the reference record: computational

Summary (from the reference record of this pathway):
This pathway of L-tyrosine degradation has been characterized in mammals, some bacteria, and the fungi Aspergillus nidulans and Aspergillus fumigatus [PMID 9734339, 7568087, 15262943, 19028908] and reviewed in [PMID 15581571] and [PMID 11567547]. L-Phenylalanine degradation shares this pathway after its initial hydroxylation to L-tyrosine (see MetaCyc pathway L-phenylalanine degradation I (aerobic)). Aspergillus nidulans also degrades phenylacetate via 2-hydroxyphenylacetate to homogentisate using this pathway [PMID 7673153]. The pathway ends in intermediates of central metabolism, as indicated by the pathway links. Deficiencies of enzymes in this pathway have been associated with several human genetic disorders (as indicated in the comments for the individual enzymes in this pathway). Homogentisate is a central intermediate. In addition to being further catabolized, it can also be a biosynthetic precursor for melanins (in [PMID 8071207]), and is used by higher plants in the biosynthesis of plastoquinone and tocopherols (in [PMID 15157070] and reviewed in [PMID 15581571]) (see MetaCyc pathways plastoquinol-9 biosynthesis I and vitamin E biosynthesis (tocopherols)).

This pathway does not occur in Escherichia coli and Salmonella, which cannot utilize L-tyrosine as a carbon and energy source (McFall, E. and Newman E. G. in [Neidhardt87]). The pathway is also lacking in the yeast Saccharomyces cerevisiae which uses a limited number of carbon sources for growth, but can use most amino acids as sole nitrogen source (in [PMID 15933030]) (see MetaCyc pathways L-phenylalanine degradation II (anaerobic) and L-phenylalanine degradation III).

A variation of this pathway has been reported in some Gram positive bacteria that can degrade L-tyrosine via 2,5-dihydroxyphenylacetate (homoprotocatechuate), rather than homogentisate, to pyruvate and succinate [PMID 931949, 20216]. Another variation has been shown in the gram positive bacterium Nocardia sp. 239 which can degrade L-tyrosine to homogentisate via p-hydroxyphenylpyruvate, p-hydroxyphenylacetaldehyde, and p-hydroxyphenylacetate. D- and L-phenylalanine were similarly degraded by this organism via the corresponding non-hydroxylated compounds [deBoer88a]. There is also evidence that the yeast Yarrowia lipolytica can degrade tyrosine to homogentisate through these intermediates [PMID 11472920]. Among the archaea, however, there is little information regarding aromatic amino acid degradation, even in the well studied hyperthermophile Pyrococcus furiosus (in [PMID 15803651]), although a preliminary pathway has been proposed [PMID 8206994].
